Organism: Lentisphaera araneosa HTCC2155. Proteins placed by automatic annotation (unreviewed entries).

Sub-pathway: D-glycero-alpha-D-manno-heptose 7-phosphate and D-glycero-beta-D-manno-heptose 7-phosphate from sedoheptulose 7-phosphate
Step 1 of 1: D-sedoheptulose-7-phosphate isomerase (EC 5.3.1.28). Genes: gmhA (LNTAR_18715, A6DNP9)
  2 D-sedoheptulose 7-phosphate = D-glycero-alpha-D-manno-heptose 7-phosphate + D-glycero-beta-D-manno-heptose 7-phosphate [RHEA:27489]

Pathway: D-glycero-D-manno-heptose 7-phosphate biosynthesis (carbohydrate biosynthesis) in Lentisphaera araneosa HTCC2155.
